Root angle formation: elongation and curvature response

Organism: Solanum lycopersicum
Source: Plant Reactome R-SLY-9916190; GO: gravitropism (GO:0009630)

Inferred computationally, by protein orthology, from the curated rice pathway; names of forms and residue numbers follow that pathway's proteins.

Part of: Root gravitropism
Sub-pathways:
- Reactive oxygen species (ROS) homeostasis

Steps (the source gives no order; links and order are inferred where one step's product is used by another):

Reaction 1: transport of OsEGT2 from cytosol to nucleus
Reaction: Homologues of OsEGT2 [cytosol] → Homologues of OsEGT2 [nucleoplasm]
Where:
  Homologues of OsEGT2 = any of LOC101253004, LOC101255765
Followed by: step 2, step 3

Reaction 2: Interaction between OsEGT2 and OsGXM
Reaction: Homologues of OsEGT2 + Homologues of OsGXM → OsEGT2-OsGXM
Compartment: nucleoplasm
Where:
  Homologues of OsGXM = any of LOC101263550, Solyc11g031950.1, Solyc06g064800.1
  OsEGT2-OsGXM = complex of Homologues of OsEGT2, Homologues of OsGXM

Reaction 3: Oligomerization of OsEGT2
Reaction: 8 Homologues of OsEGT2 → EGT2TF complex
Compartment: nucleoplasm
Where:
  EGT2TF complex = complex of 8 Homologues of OsEGT2

Reaction 4: Expression of OsDrAp2
Outputs: LOC101246965
Compartment: nucleoplasm

Reaction 5: phosphorylation of OsEGT2
Reaction: Homologues of OsEGT2 + ATP → ADP + Homologues of OsEGT2-Phosphorylated + H+
Compartment: cytosol
Catalysed by: CPK3 (LOC101249955) [plasma membrane], obsolete calcium-dependent protein kinase activity
Where:
  Homologues of OsEGT2-Phosphorylated = any of phospho-Solyc07g047880.3 (LOC101253004), phospho-Solyc12g006160.2 (LOC101255765)
  phospho-Solyc07g047880.3 (LOC101253004): with O-phospho-L-serine
  phospho-Solyc12g006160.2 (LOC101255765): with O-phospho-L-serine

Reaction 6: Expression of OsEGT1
Outputs: Homologues of OsEGT1
Compartment: nucleoplasm
Where:
  Homologues of OsEGT1 = any of OsEGT1 (LOC101267676), OsEGT1 (LOC101250396), OsEGT1 (LOC101262472)

Genes (sub-pathways included) (21): FESOD, LOC101246965, LOC101248277, LOC101249955, LOC101250396, LOC101251928, LOC101253004, LOC101255765, LOC101256231, LOC101256386, LOC101258987, LOC101262472, LOC101263550, LOC101265614, LOC101267676, RBOH1, SODCC.1, SODCP.2, Solyc06g064800.1, Solyc07g042460.2, Solyc11g031950.1
Oryza sativa Japonica Group genes: CPK13, CPK5, RBOHE, RBOHF